AGORA2 Bacteroides uniformis ERR2221261: Cholesterol metabolism
Organism: Bacteroides uniformis ERR2221261
4 reactions and 3 genes.

reaction | equation | compartment | EC | gene rule | PMID
DMATT: Dimethylallyltranstransferase | Dimethylallyl diphosphate + Isopentenyl diphosphate → Geranyl diphosphate + Diphosphate | cytosol | 2.5.1.1 | ERR2221261.contigs.RAST.CDS.2845 and unknown genes | -
GRTT: Geranyltranstransferase | Geranyl diphosphate + Isopentenyl diphosphate → Farnesyl diphosphate + Diphosphate | cytosol | 2.5.1.10 | unknown genes and ERR2221261.contigs.RAST.CDS.2845 | -
FRTT: Farnesyltranstransferase | Farnesyl diphosphate + Isopentenyl diphosphate → 2-trans,6-trans,10-trans-geranylgeranyl diphosphate(3-) + Diphosphate | cytosol | 2.5.1.29 | ERR2221261.contigs.RAST.CDS.2845 | -
FT: Farnesyltranstransferase (Trans, Trans, Cis-Geranylgeranyl Diphosphate-Generating) | Farnesyl diphosphate + Isopentenyl diphosphate → Diphosphate + trans,trans,cis-Geranylgeranyl diphosphate | cytosol | 2.5.1.- | ERR2221261.contigs.RAST.CDS.3634 or ERR2221261.contigs.RAST.CDS.4123 | -